A KEGG organism pathway
Organism: Candidatus Nanosynbacter featherlites (Prokaryotes > Bacteria > Bacteria incertae sedis > Nanosynbacter)
The steps and any description are KEGG's general ones. This genome's genes are matched to them by orthology.
Only part of this genome's gene assignments is listed here.

## Reactions
- Phosphoenolpyruvate => Pyruvate. ATP + Pyruvate <=> ADP + Phosphoenolpyruvate (R00200, EC 2.7.1.40). Catalysed by pyruvate kinase: pyk (FBF37_03030).
- Phosphoenolpyruvate => Pyruvate. Nucleoside triphosphate + Pyruvate <=> NDP + Phosphoenolpyruvate (R02320, EC 2.7.1.40). Catalysed by pyruvate kinase: pyk.

Name of this pathway: Pyruvate metabolism - Candidatus Nanosynbacter featherlites
KEGG pathway nft00620
Class: Metabolism > Carbohydrate metabolism
